Chorismate biosynthesis in Paracidovorax avenae ATCC 19860

Class: Metabolic intermediate biosynthesis. Proteins placed by automatic annotation (unreviewed entries).

Sub-pathway: chorismate from D-erythrose 4-phosphate and phosphoenolpyruvate
Step 1 of 7: 3-deoxy-7-phosphoheptulonate synthase (EC 2.5.1.54). Genes: Acav_0032 (F0Q077), Acav_0783 (F0Q8N8)
  D-erythrose 4-phosphate + phosphoenolpyruvate + H2O = 7-phospho-2-dehydro-3-deoxy-D-arabino-heptonate + phosphate [RHEA:14717]
Step 2 of 7: 3-dehydroquinate synthase (EC 4.2.3.4). Genes: aroB (Acav_0974, F0QAG3)
  7-phospho-2-dehydro-3-deoxy-D-arabino-heptonate = 3-dehydroquinate + phosphate [RHEA:21968]
Step 3 of 7: 3-dehydroquinate dehydratase (EC 4.2.1.10). Genes: aroQ (Acav_2831, F0Q428)
  3-dehydroquinate = 3-dehydroshikimate + H2O [RHEA:21096]
Step 4 of 7: shikimate dehydrogenase (NADP(+)) (EC 1.1.1.25). Genes: aroE (Acav_0773, F0Q8M8)
  shikimate + NADP(+) = 3-dehydroshikimate + NADPH + H(+) [RHEA:17737]
Step 5 of 7: shikimate kinase (EC 2.7.1.71). Genes: aroK (Acav_0973, F0QAG2)
  shikimate + ATP = 3-phosphoshikimate + ADP + H(+) [RHEA:13121]
Step 6 of 7: 3-phosphoshikimate 1-carboxyvinyltransferase (EC 2.5.1.19). Genes: cmk (Acav_1971, F0Q8V4)
  3-phosphoshikimate + phosphoenolpyruvate = 5-O-(1-carboxyvinyl)-3-phosphoshikimate + phosphate [RHEA:21256]
Step 7 of 7: chorismate synthase (EC 4.2.3.5). Genes: aroC (Acav_2302, F0QCC3)
  5-O-(1-carboxyvinyl)-3-phosphoshikimate = chorismate + phosphate [RHEA:21020]
